MapMan bin: Protein modification > phosphorylation > bifunctional cGMP-dependent protein kinase and phosphatase (PKG)
Species: Daucus carota
Database: MapMan bin assignment (PLAZA 5.0)
Identifier: 18.4.23
Parent bin: Protein modification > phosphorylation

Genes assigned to this bin (1):
- DCAR_024695
